Death Receptor Signaling

Organism: Sus scrofa
Source: Reactome R-SSC-73887; GO: cell surface receptor signaling pathway (GO:0007166)

Inferred computationally, by protein orthology, from the curated human pathway; names of forms and residue numbers follow that pathway's proteins.

Part of: Signaling Pathways
Child pathways:
- TNF signaling
- TRAIL signaling
- FasL/ CD95L signaling
- p75 NTR receptor-mediated signalling

Members (sub-pathways included) (140): 4860, 5004, 6774, 6776, 6789, ABR, ADAM17, AKAP13, APH1A, APH1B, ARHGDIA, ARHGEF1, ARHGEF10L, ARHGEF11, ARHGEF12, ARHGEF15, ARHGEF16, ARHGEF17, ARHGEF18, ARHGEF19, ARHGEF2, ARHGEF25, ARHGEF26, ARHGEF3, ARHGEF33, ARHGEF37, ARHGEF38, ARHGEF39, ARHGEF5, ARHGEF6, ARHGEF7, ARHGEF9, BAD, BAG4, BCL2L11, BEX3, BIRC2, CASP10, CASP3, CASP8, CHUK, CLIP3, CYLD, ECT2, FADD, FAS, FASLG, FGD1, FGD2, FGD3, FGD4, GNA13, IKBKB, IKBKE, IKBKG, IRAK1, ITSN1, LINGO1, LOC100624226, LOC100737977, MADD, MAG, MAP3K7, MAPK8, MAPKAPK2, MCF2, MCF2L, MIB2, MYD88, NCSTN, NET1, NFKB1, NFKBIA, NGEF, NGF, NGFR, NSMAF, OMG, OPTN, OTUD1, OTUD7B, OTULIN, PIAP, PLEKHG2, PLEKHG5, PREX1, PRKCI, PSEN1, PSEN2, PSENEN, RAC1, RACK1, RASGRF2, RBCK1, RELA, RHOA, RIPK1, RIPK2, RNF31, RPS27A, RTN4, SHARPIN, SMPD2, SMPD3, SOS1, SOS2, SPATA2, SPPL2A, SPPL2B, SQSTM1, STUB1, TAB1, TAB2, TAB3, TAX1BP1, TBK1, TIAM1, TIAM2, TNF, TNFAIP3, TNFRSF1A, TRADD, TRAF1, TRAF2, TRAF6, TRIO, UBA52, UBC, UBE2D1, UBE2D2, UBE2D3, UBE2L3, ULK1, USP2, USP21, USP4, VAV1, VAV2, XIAP, YWHAE